Pathway: Arginine and proline metabolism - Stieleria neptunia
KEGG pathway snep00330
Organism: Stieleria neptunia (Prokaryotes > Bacteria > Planctomycetota > Stieleria)
Derived from the reference map by orthology, which does not show that the pathway is active here.
Class: Metabolism > Amino acid metabolism

[Proline biosynthesis, glutamate => proline (module M00015, complete in this genome)]
1) L-Glutamate => L-Glutamyl 5-phosphate. ATP + L-Glutamate <=> ADP + L-Glutamyl 5-phosphate (R00239, EC 2.7.2.11). Catalysed by glutamate 5-kinase: proB (Enr13x_18240).
2) L-Glutamyl 5-phosphate => L-Glutamate 5-semialdehyde. L-Glutamate 5-semialdehyde + Orthophosphate + NADP+ <=> L-Glutamyl 5-phosphate + NADPH + H+ (R03313, EC 1.2.1.41). Catalysed by glutamate-5-semialdehyde dehydrogenase: proA_1 (Enr13x_13480).
3) L-Glutamate 5-semialdehyde <=> (S)-1-Pyrroline-5-carboxylate. L-Glutamate 5-semialdehyde <=> (S)-1-Pyrroline-5-carboxylate + H2O (R03314). Non-enzymatic.
4) (S)-1-Pyrroline-5-carboxylate <=> L-Proline. L-Proline + NADP+ <=> (S)-1-Pyrroline-5-carboxylate + NADPH + H+ (R01251, EC 1.5.1.2). Catalysed by pyrroline-5-carboxylate reductase: proC (Enr13x_72680).

[Proline degradation, proline => glutamate (module M00970, complete in this genome)]
1) L-Proline => (S)-1-Pyrroline-5-carboxylate. L-Proline + Quinone <=> (S)-1-Pyrroline-5-carboxylate + Hydroquinone (R01253, EC 1.5.5.2). Catalysed by RHH-type transcriptional regulator, proline utilization regulon repressor / proline dehydrogenase / delta 1-pyrroline-5-carboxylate dehydrogenase: putA (Enr13x_67960).
2) (S)-1-Pyrroline-5-carboxylate <=> L-Glutamate 5-semialdehyde. L-Glutamate 5-semialdehyde <=> (S)-1-Pyrroline-5-carboxylate + H2O (R03314). Non-enzymatic.
3) L-Glutamate 5-semialdehyde => L-Glutamate. L-Glutamate 5-semialdehyde + NADP+ + H2O <=> L-Glutamate + NADPH + H+ (R13148, EC 1.2.1.88). Catalysed by RHH-type transcriptional regulator, proline utilization regulon repressor / proline dehydrogenase / delta 1-pyrroline-5-carboxylate dehydrogenase: putA.

[Polyamine biosynthesis, arginine => agmatine => putrescine => spermidine (module M00133, partly present)]
1) L-Arginine => Agmatine. L-Arginine <=> Agmatine + CO2 (R00566, EC 4.1.1.19). Catalysed by arginine decarboxylase: speA (Enr13x_01360).
2) Agmatine => Putrescine. Reaction R01157. No gene is listed for this step.
3) New starting compound: S-Adenosyl-L-methionine => S-Adenosylmethioninamine. S-Adenosyl-L-methionine + H+ <=> S-Adenosylmethioninamine + CO2 (R00178, EC 4.1.1.50). Catalysed by S-adenosylmethionine decarboxylase: speH (Enr13x_29220).
4) S-Adenosylmethioninamine + Putrescine => Spermidine. S-Adenosylmethioninamine + Putrescine <=> 5'-Methylthioadenosine + Spermidine (R01920, EC 2.5.1.16). Catalysed by spermidine synthase: speE (Enr13x_29260).

[Arginine succinyltransferase pathway, arginine => glutamate (module M00879, partly present)]
1) L-Arginine => N2-Succinyl-L-arginine. Succinyl-CoA + L-Arginine <=> CoA + N2-Succinyl-L-arginine (R00832, EC 2.3.1.109). Catalysed by arginine N-succinyltransferase: aruG (Enr13x_19460).
2) N2-Succinyl-L-arginine => N2-Succinyl-L-ornithine. N2-Succinyl-L-arginine + 2 H2O <=> N2-Succinyl-L-ornithine + CO2 + 2 Ammonia (R04189, EC 3.5.3.23). Catalysed by succinylarginine dihydrolase: astB (Enr13x_19480).
3) N2-Succinyl-L-ornithine => N-Succinyl-L-glutamate 5-semialdehyde. Reaction R04217. No gene is listed for this step.
4) N-Succinyl-L-glutamate 5-semialdehyde => N-Succinyl-L-glutamate. N-Succinyl-L-glutamate 5-semialdehyde + NAD+ + H2O <=> N-Succinyl-L-glutamate + NADH + H+ (R05049, EC 1.2.1.71). Catalysed by succinylglutamic semialdehyde dehydrogenase: astD (Enr13x_19470).
5) N-Succinyl-L-glutamate => L-Glutamate. Reaction R00411. No gene is listed for this step.

[Further reactions]
- N4-Acetylaminobutanal => 4-Acetamidobutanoate. N4-Acetylaminobutanal + NAD+ + H2O <=> 4-Acetamidobutanoate + NADH + H+ (R05050, EC 1.2.1.3). Catalysed by aldehyde dehydrogenase (NAD+): aldA (Enr13x_36040), puuC (Enr13x_60760).
- (S)-1-Pyrroline-5-carboxylate <=> L-Proline. L-Proline + NAD+ <=> (S)-1-Pyrroline-5-carboxylate + NADH + H+ (R01248, EC 1.5.1.2). Catalysed by pyrroline-5-carboxylate reductase: proC.
- Agmatine => N-Carbamoylputrescine. Agmatine + H2O <=> N-Carbamoylputrescine + Ammonia (R01416, EC 3.5.3.12). Catalysed by agmatine deiminase: aguA_1 (Enr13x_00990).
- N-Carbamoylputrescine => Putrescine. N-Carbamoylputrescine + H2O <=> Putrescine + CO2 + Ammonia (R01152, EC 3.5.1.53). Catalysed by N-carbamoylputrescine amidase: Enr13x_45550.
- 4-Aminobutyraldehyde => 4-Aminobutanoate. 4-Aminobutyraldehyde + NADP+ + H2O <=> 4-Aminobutanoate + NADPH + H+ (R01986, EC 1.2.1.3). Catalysed by aldehyde dehydrogenase (NAD+): aldA, puuC.
- 4-Aminobutyraldehyde => 4-Aminobutanoate. 4-Aminobutyraldehyde + NAD+ + H2O <=> 4-Aminobutanoate + NADH + H+ (R02549, EC 1.2.1.3). Catalysed by aldehyde dehydrogenase (NAD+): aldA, puuC.
- Creatinine <=> Creatine. Creatinine + H2O <=> Creatine (R01884, EC 3.5.2.10). Catalysed by creatinine amidohydrolase: crnA_1 (Enr13x_05700), crnA_2 (Enr13x_12030).
- Creatinine => N-Methylhydantoin. Creatinine + H2O <=> N-Methylhydantoin + Ammonia (R02922, EC 3.5.4.21). Catalysed by cytosine/creatinine deaminase: tadA_1 (Enr13x_13830).
- L-Glutamate 5-semialdehyde => L-Glutamate. L-Glutamate 5-semialdehyde + NAD+ + H2O <=> L-Glutamate + NADH + H+ (R00245, EC 1.2.1.88). Catalysed by RHH-type transcriptional regulator, proline utilization regulon repressor / proline dehydrogenase / delta 1-pyrroline-5-carboxylate dehydrogenase: putA.
- (S)-1-Pyrroline-5-carboxylate => L-Glutamate. (S)-1-Pyrroline-5-carboxylate + NAD+ + 2 H2O <=> L-Glutamate + NADH + H+ (R00707, EC 1.2.1.88). Catalysed by RHH-type transcriptional regulator, proline utilization regulon repressor / proline dehydrogenase / delta 1-pyrroline-5-carboxylate dehydrogenase: putA.
- L-1-Pyrroline-3-hydroxy-5-carboxylate => Hydroxyproline. Hydroxyproline + NAD+ <=> L-1-Pyrroline-3-hydroxy-5-carboxylate + NADH + H+ (R03291, EC 1.5.1.2). Catalysed by pyrroline-5-carboxylate reductase: proC.
- L-1-Pyrroline-3-hydroxy-5-carboxylate => Hydroxyproline. Hydroxyproline + NADP+ <=> L-1-Pyrroline-3-hydroxy-5-carboxylate + NADPH + H+ (R03293, EC 1.5.1.2). Catalysed by pyrroline-5-carboxylate reductase: proC.
- L-4-Hydroxyglutamate semialdehyde => L-erythro-4-Hydroxyglutamate. L-erythro-4-Hydroxyglutamate + NADH + H+ <=> L-4-Hydroxyglutamate semialdehyde + NAD+ + H2O (R05051, EC 1.2.1.88). Catalysed by RHH-type transcriptional regulator, proline utilization regulon repressor / proline dehydrogenase / delta 1-pyrroline-5-carboxylate dehydrogenase: putA.
- L-erythro-4-Hydroxyglutamate => (4R)-4-Hydroxy-2-oxoglutarate. D-Aspartate + (4R)-4-Hydroxy-2-oxoglutarate <=> Oxaloacetate + L-erythro-4-Hydroxyglutamate (R05053, EC 2.6.1.21). Catalysed by D-alanine transaminase: dat (Enr13x_47990).
- L-1-Pyrroline-3-hydroxy-5-carboxylate => L-erythro-4-Hydroxyglutamate. L-1-Pyrroline-3-hydroxy-5-carboxylate + NAD+ + 2 H2O <=> L-erythro-4-Hydroxyglutamate + NADH + H+ (R04444, EC 1.2.1.88). Catalysed by RHH-type transcriptional regulator, proline utilization regulon repressor / proline dehydrogenase / delta 1-pyrroline-5-carboxylate dehydrogenase: putA.
- L-1-Pyrroline-3-hydroxy-5-carboxylate => L-erythro-4-Hydroxyglutamate. L-1-Pyrroline-3-hydroxy-5-carboxylate + NADP+ + 2 H2O <=> L-erythro-4-Hydroxyglutamate + NADPH + H+ (R04445, EC 1.2.1.88). Catalysed by RHH-type transcriptional regulator, proline utilization regulon repressor / proline dehydrogenase / delta 1-pyrroline-5-carboxylate dehydrogenase: putA.
- cis-3-Hydroxy-L-proline => 1-Pyrroline-2-carboxylate. cis-3-Hydroxy-L-proline <=> 1-Pyrroline-2-carboxylate + H2O (R11625, EC 4.2.1.171). Catalysed by cis-L-3-hydroxyproline dehydratase: hpbD (Enr13x_18630).

[Modules complete in this genome]
- Proline biosynthesis, glutamate => proline (M00015)
- Proline degradation, proline => glutamate (M00970)
